A KEGG organism pathway
Organism: Vibrio pomeroyi YSX02
Genes are placed on KEGG's reference pathway by orthology. The organism may not use every step.
Only part of this genome's gene assignments is listed here.

Reactions
  Cyclohexane-1-carboxylate => trans-4-Hydroxycyclohexanecarboxylate. Cyclohexane-1-carboxylate + 2 Reduced ferredoxin + Oxygen + 2 H+ <=> trans-4-Hydroxycyclohexanecarboxylate + 2 Oxidized ferredoxin + H2O (R13327, EC 1.14.15.40). Catalysed by ferredoxin, 2Fe-2S: fdx (L0992_03035).
  3-Oxoadipyl-CoA => Succinyl-CoA + Acetyl-CoA. Succinyl-CoA + Acetyl-CoA <=> CoA + 3-Oxoadipyl-CoA (R00829, EC 2.3.1.16). Catalysed by acetyl-CoA acyltransferase: fadA (L0992_00080), fadI (L0992_04455).
  3-Hydroxypimeloyl-CoA => 3-Oxopimeloyl-CoA. 3-Hydroxypimeloyl-CoA + NAD+ <=> 3-Oxopimeloyl-CoA + NADH + H+ (R05305, EC 1.1.1.35). Catalysed by 3-hydroxyacyl-CoA dehydrogenase / enoyl-CoA hydratase / 3-hydroxybutyryl-CoA epimerase: fadJ (L0992_04460); 3-hydroxyacyl-CoA dehydrogenase / enoyl-CoA hydratase / 3-hydroxybutyryl-CoA epimerase / enoyl-CoA isomerase: fadB (L0992_00085).
  3-Oxopimeloyl-CoA => Glutaryl-CoA. 3-Oxopimeloyl-CoA + CoA <=> Glutaryl-CoA + Acetyl-CoA (R05586, EC 2.3.1.16). Catalysed by acetyl-CoA acyltransferase: fadA, fadI.
  Crotonoyl-CoA => (S)-3-Hydroxybutanoyl-CoA. (S)-3-Hydroxybutanoyl-CoA <=> Crotonoyl-CoA + H2O (R03026, EC 4.2.1.17). Catalysed by 3-hydroxyacyl-CoA dehydrogenase / enoyl-CoA hydratase / 3-hydroxybutyryl-CoA epimerase: fadJ; 3-hydroxyacyl-CoA dehydrogenase / enoyl-CoA hydratase / 3-hydroxybutyryl-CoA epimerase / enoyl-CoA isomerase: fadB.
  Acetoacetyl-CoA => Acetyl-CoA. 2 Acetyl-CoA <=> CoA + Acetoacetyl-CoA (R00238, EC 2.3.1.16). Catalysed by acetyl-CoA acyltransferase: fadA, fadI.

Name of this pathway: Benzoate degradation - Vibrio pomeroyi YSX02
KEGG pathway vpx00362
Class: Metabolism > Xenobiotics biodegradation and metabolism
